PTEN Regulation

Organism: Bos taurus
Source: Reactome R-BTA-6807070

Inferred computationally, by protein orthology, from the curated human pathway; names of forms and residue numbers follow that pathway's proteins.

References, PMID: 19487573, 18172008, 11378386, 16829519, 18757404, 19729658, 17681183, 24344134, 18716620, 23604351, 22427670, 25737250, 19345329, 23856247, 26183061, 25884169, 24270891, 22000013, 16418168, 20080666, 23419514, 26415504, 18199536, 26862215, 25728608, 17974977, 20577206, 24429633, 20388916, 26910647, 11545734, 23073177, 19473982, 26280536, 17218260, 18327259, 11035045, 26561776, 25547115, 17218261, 24367090, 25224693, 21289308, 18487508, 23888040, 26279303, 16702404, 11781575, 12297295, 19884659, 25867063, 21532586, 19440552, 23013792

Part of: PI3K/AKT Signaling
Child pathways:
- Regulation of PTEN localization
- Regulation of PTEN gene transcription
- Regulation of PTEN stability and activity

Members (sub-pathways included) (97): A0A3Q1MCA3, A0A3Q1MJ47, ADRM1, BMI1, CBX2, CBX4, CBX6, CHD3, CHD4, CSNK2A1, CSNK2A2, CSNK2B, EED, EZH2, FRK, GATAD2A, GATAD2B, HDAC1, HDAC2, LAMTOR1, LAMTOR2, LAMTOR3, LAMTOR4, LAMTOR5, MAF1, MECOM, MKRN1, MLST8, MTA1, MTA2, MTA3, MTOR, NEDD4, OTUD3, PHC1, PHC2, PHC3, PML, PREX2, PSMA1, PSMA2, PSMA3, PSMA4, PSMA5, PSMA6, PSMA7, PSMB1, PSMB2, PSMB3, PSMB4, PSMB5, PSMB6, PSMB7, PSMC1, PSMC2, PSMC3, PSMC4, PSMC5, PSMC6, PSMD1, PSMD11, PSMD12, PSMD13, PSMD14, PSMD2, PSMD3, PSMD6, PSMD7, PSMD8, PTEN, RBBP4, RBBP7, RHEB, RING1, RNF146, RNF2, RPS27A, RPTOR, RRAGA, RRAGB, RRAGC, RRAGD, SALL4, SCMH1, SLC38A9, STUB1, SUZ12, TNKS, TNKS2, TRIM27, UBA52, UBB, UBC, USP13, USP7, WWP2, XIAP